Aminobenzoate degradation - Enterobacter sp. FY-07
KEGG pathway enf00627
Organism: Enterobacter sp. FY-07 (Prokaryotes > Bacteria > Enterobacteria > Enterobacter)
Genes are placed on KEGG's reference pathway by orthology. The organism may not use every step.
Class: Metabolism > Xenobiotics biodegradation and metabolism

[Reactions]
Benzoyl phosphate => Benzoate. Benzoyl phosphate + H2O <=> Benzoate + Orthophosphate (R01421, EC 3.6.1.7). Catalysed by acylphosphatase: AKI40_2449.
Phenol => 4-Hydroxybenzoate. 4-Hydroxybenzoate <=> Phenol + CO2 (R01238, EC 4.1.1.61). Catalysed by vanillate/4-hydroxybenzoate decarboxylase subunit C: AKI40_0975; flavin prenyltransferase: AKI40_0860, AKI40_1539, AKI40_0974; vanillate/4-hydroxybenzoate decarboxylase subunit D: AKI40_0976.
Gallate => 1,2,3-Trihydroxybenzene. Gallate <=> 1,2,3-Trihydroxybenzene + CO2 (R03247, EC 4.1.1.59). Catalysed by gallate decarboxylase subunit C: AKI40_0861.
3-Hydroxy-5-oxohexanoate => 3-Hydroxy-5-oxohexanoyl-CoA. 3-Hydroxy-5-oxohexanoate + Acetyl-CoA <=> 3-Hydroxy-5-oxohexanoyl-CoA + Acetate (R07832, EC 2.8.3.8). Catalysed by acetate CoA-transferase: ydiF (AKI40_1898).

[Compounds on the reference map, across all species]
Catechol; Anthranilate; Phenol; 4-Hydroxybenzoate; Benzoate; 2,3-Dihydroxybenzoate; 3,4-Dihydroxybenzoate; Benzaldehyde; Aniline; p-Benzoquinone; Benzoyl-CoA; Hydroquinone; 4-Aminobenzoate; 3-Hydroxyanthranilate; 4-Hydroxybenzaldehyde; 4-Hydroxy-3-methoxy-benzaldehyde; 4-Nitrophenol; Crotonoyl-CoA; 1,2,3-Trihydroxybenzene; (S)-3-Hydroxybutanoyl-CoA; Gallate; o-Methoxyphenol; (R)-Mandelate; (S)-Mandelate; 2-Aminophenol; alpha-Oxo-benzeneacetic acid; Phloroglucinol; 2-Maleylacetate; 4-Nitrocatechol; Anthraniloyl-CoA; 4-Hydroxyaniline; Hydroxylaminobenzene; Phenolic phosphate; Benzene-1,2,4-triol; 4-Hydroxybenzoyl-CoA; (S)-4-Hydroxymandelate; 4-Nitrophenyl phosphate; 4-Hydroxyphenylglyoxylate; 2-Pyrone-4,6-dicarboxylate; 2-Aminomuconate semialdehyde; (1E)-4-Oxobut-1-ene-1,2,4-tricarboxylate; 4-Carboxy-2-hydroxymuconate semialdehyde; 2-Amino-5-oxocyclohex-1-enecarbonyl-CoA; 3-O-Methylgallate; Benzoyl phosphate; Vanillyl alcohol; 4-Aminobenzenesulfonate; Terephthalate; Parathion; Aminoparathion; Paraoxon; Diethylthiophosphoric acid; Diethylphosphoric acid; Vanillate; 4-Carboxy-4'-sulfoazobenzene; 4-Sulfocatechol; 3-Sulfomuconate; 4-Sulfolactone; Dihydrophloroglucinol; Nitrobenzene; Nitrosobenzene; 2-Hydroxy-1,4-benzoquinone; (R)-Mandelamide; 1,4-Cyclohexanedione; Benzonitrile; Benzamide; Syringic acid; 3-Nitrophenol; 3-Hydroxyaminophenol; Aminohydroquinone; Phenylboronic acid; o-Nitrobenzoate; o-Hydroxylaminobenzoate; Cyclopropanecarboxylate; Cyclopropanecarboxyl-CoA; 3-Hydroxy-5-oxohexanoate; 3-Hydroxy-5-oxohexanoyl-CoA; Thiobenzamide; Thiobenzamide S-oxide; Thiobenzamide S,S-dioxide; 5-Carboxyvanillic acid; 4-Carboxy-2-hydroxy-6-methoxy-6-oxohexa-2,4-dienoate; 5,5'-Dehydrodivanillate; 2,2',3-Trihydroxy-3'-methoxy-5,5'-dicarboxybiphenyl; 4-[2-(5-Carboxy-2-hydroxy-3-methoxyphenyl)-2-oxoethylidene]-2-hydroxy-2-pentenedioate; 4-Aminocatechol

[Related pathways]
Chlorocyclohexane and chlorobenzene degradation; Benzoate degradation; Tryptophan metabolism
